Organism: Botrytis hyacinthi. Proteins placed by automatic annotation (unreviewed entries).

Sub-pathway: prephenate from chorismate
Step 1 of 1: chorismate mutase (EC 5.4.99.5). Genes: BHYA_0064g00240 (A0A4Z1GRI8)
  chorismate = prephenate [RHEA:13897]

Pathway: prephenate biosynthesis (metabolic intermediate biosynthesis) in Botrytis hyacinthi.
